Xylan Metabolism in Brachybacterium massiliense mt5
Subsystem of EMBL GEMs Brachybacterium massiliense mt5, a genome-scale metabolic model of Brachybacterium massiliense mt5. It holds 6 reactions and 5 genes.
The model file names no subsystems; reactions are grouped by the subsystem or pathway that their identifiers have in BiGG, VMH, KEGG or MetaCyc, so a group may be only a fragment of its pathway.

reaction | equation | compartment | EC | gene rule | PMID
Alpha-glucuronidase, de-branching xylan | H2O + Xylan (4 backbone units, 1 glcur side chain) ⇌ D-Glucuronate + Xylotetraose | cytosol | - | WP_087486319.1 | -
Exo-xylosidase | 3 H2O + Xylotetraose ⇌ 4 D-Xylose | cytosol | - | WP_087485798.1 or WP_087486312.1 | -
Exo-xylosidase | 2 H2O + Xylotriose ⇌ 3 D-Xylose | cytosol | - | WP_087485798.1 or WP_087486312.1 | -
Exo-xylosidase | H2O + Xylobiose ⇌ 2 D-Xylose | cytosol | - | WP_087485798.1 or WP_087486312.1 | -
Xylanase (endo-acting) (extracellular) | H2O + Xylan (12 backbone units, 3 glcur side chain) → Xylan (4 backbone units, 1 glcur side chain) + Xylan (8 backbone units, 2 glcur side chain) | extracellular space | - | WP_087486313.1 or WP_087486318.1 | -
Xylanase (endo-acting) (extracellular) | H2O + Xylan (8 backbone units, 2 glcur side chain) → 2 Xylan (4 backbone units, 1 glcur side chain) | extracellular space | - | WP_087486313.1 or WP_087486318.1 | -

Genes: WP_087486319.1, WP_087486313.1, WP_087486318.1, WP_087485798.1, WP_087486312.1